Organism: Astyanax mexicanus. Proteins placed by automatic annotation (unreviewed entries).

Other members. Genes: ENSAMXG00000012029.2 (W5KXR1)

Pathway: steroid biosynthesis (lipid metabolism) in Astyanax mexicanus.
